One subsystem of EMBL GEMs Robiginitomaculum antarcticum DSM 21748, a genome-scale metabolic model of Robiginitomaculum antarcticum DSM 21748: 10 reactions and 8 genes.
The model file names no subsystems; reactions are grouped by the subsystem or pathway that their identifiers have in BiGG, VMH, KEGG or MetaCyc, so a group may be only a fragment of its pathway.

- S-Adenosyl-L-homocysteine + H2O <-> Adenosine + L-Homocysteine in the cytosol. Adenosylhomocysteinase (EC 3.3.1.1), encoded by WP_017930890.1.
- 5-Methyltetrahydrofolate + L-Homocysteine -> L-Methionine + 5,6,7,8-Tetrahydrofolate in the cytosol. METS (EC 2.1.1.13), no gene assigned.
- ATP + H2O + L-Methionine -> S-Adenosyl-L-methionine + Phosphate + Diphosphate in the cytosol. Methionine adenosyltransferase (EC 2.5.1.6), encoded by WP_026147794.1.
- Hydrogen peroxide + L-Methionine -> H2O + L-Methionine Sulfoxide in the cytosol. Methionine oxidation (spontaneous), spontaneous (no gene).
- L-Methionine Sulfoxide + Reduced thioredoxin -> H2O + L-Methionine + Oxidized thioredoxin in the cytosol. L-methionine-S-oxide reductase (EC 1.8.4.14), encoded by (WP_017931174.1 and WP_017931330.1) or (WP_017931330.1 and WP_017932035.1).
- Hydrogen peroxide + L-Methionine -> H2O + L-methionine-R-sulfoxide in the cytosol. Methionine oxidation 2 (spontaneous), spontaneous (no gene).
- L-methionine-R-sulfoxide + Reduced thioredoxin -> H2O + L-Methionine + Oxidized thioredoxin in the cytosol. L-methionine-R-sulfoxide reductase (EC 1.8.4.14), encoded by WP_017932461.1 or (WP_017931174.1 and WP_017932461.1) or (WP_017932035.1 and WP_017932461.1).
- L-Homoserine + Succinyl-CoA -> CoA + O-Succinyl-L-homoserine in the cytosol. Homoserine O-succinyltransferase (EC 2.3.1.46), no gene assigned.
- L-Cysteine + O-Succinyl-L-homoserine -> L-Cystathionine + H+ + Succinate in the cytosol. O-succinylhomoserine lyase (L-cysteine) (EC 2.5.1.48), encoded by WP_017931438.1.
- L-Cystathionine + H2O -> L-Homocysteine + Ammonium + Pyruvate in the cytosol. Cystathionine b-lyase (EC 4.4.1.8), encoded by WP_017930330.1.

Subsystem: Methionine Metabolism